# Nicotinate and nicotinamide metabolism - Platalea leucorodia (Eurasian spoonbill)
KEGG pathway plec00760
Organism: Platalea leucorodia (Eurasian spoonbill) (Eukaryotes > Animals > Birds > Pelecaniformes)
Derived from the reference map by orthology, which does not show that the pathway is active here.
Only part of this genome's gene assignments is listed here.
Class: Metabolism > Metabolism of cofactors and vitamins

[Reactions]
Deamino-NAD+ => NAD+. ATP + Deamino-NAD+ + L-Glutamine + H2O <=> AMP + Diphosphate + NAD+ + L-Glutamate (R00257, EC 6.3.5.1). Catalysed by NAD+ synthase (glutamine-hydrolysing): NADSYN1 (309593819).
Nicotinate D-ribonucleotide => Nicotinate D-ribonucleoside. Nicotinate D-ribonucleotide + H2O <=> Nicotinate D-ribonucleoside + Orthophosphate (R03346, EC 3.1.3.5). Catalysed by 5'-nucleotidase: LOC309588340 (309588340), NT5C2 (309589805), NT5M (309591189), LOC309593562 (309593562), NT5C (309597412), NT5C1A (309598734), LOC309601843 (309601843), LOC309602963 (309602963).
Deamino-NAD+ => Nicotinate D-ribonucleotide. Deamino-NAD+ + H2O <=> AMP + Nicotinate D-ribonucleotide (R03004, EC 3.6.1.22, 3.6.1.9). Catalysed by ectonucleotide pyrophosphatase/phosphodiesterase family member 1/3: LOC309587957 (309587957), LOC309587959 (309587959); NAD+ diphosphatase: NUDT13 (309588755), NUDT12 (309602611).
1-Methylnicotinamide => N1-Methyl-4-pyridone-5-carboxamide. 1-Methylnicotinamide + Oxygen + H2O <=> N1-Methyl-4-pyridone-5-carboxamide + Hydrogen peroxide + H+ (R04085, EC 1.2.3.1). Catalysed by aldehyde oxidase: LOC309591543 (309591543).
1-Methylnicotinamide => N1-Methyl-2-pyridone-5-carboxamide. 1-Methylnicotinamide + Oxygen + H2O <=> N1-Methyl-2-pyridone-5-carboxamide + Hydrogen peroxide + H+ (R08408, EC 1.2.3.1). Catalysed by aldehyde oxidase: LOC309591543.
NAD+ => Nicotinamide D-ribonucleotide. NAD+ + H2O <=> AMP + Nicotinamide D-ribonucleotide (R00103, EC 3.6.1.22, 3.6.1.9). Catalysed by ectonucleotide pyrophosphatase/phosphodiesterase family member 1/3: LOC309587957, LOC309587959; NAD+ diphosphatase: NUDT13, NUDT12.
NAD+ => Nicotinamide. NAD+ + Histone N6-acetyl-L-lysine + H2O <=> Nicotinamide + Histone-L-lysine + O-Acetyl-ADP-ribose + H+ (R10633, EC 2.3.1.286). Catalysed by NAD-dependent protein deacetylase sirtuin 3: SIRT3 (309593510); NAD-dependent protein deacetylase sirtuin 5: SIRT5 (309586755).
NAD+ => Nicotinamide. NAD+ + Protein N6-acetyl-L-lysine + H2O <=> Nicotinamide + Protein lysine + O-Acetyl-ADP-ribose + H+ (R10634, EC 2.3.1.286). Catalysed by NAD-dependent protein deacetylase sirtuin 3: SIRT3; NAD-dependent protein deacetylase sirtuin 5: SIRT5.
NAD+ <=> NADP+. NADPH + NAD+ + H+ <=> NADP+ + NADH + H+ (R13176, EC 7.1.1.1). Catalysed by proton-translocating NAD(P)+ transhydrogenase: LOC309601579 (309601579), NNT (309602654).
Nicotinamide D-ribonucleotide => Nicotinamide-beta-riboside. Nicotinamide D-ribonucleotide + H2O <=> Nicotinamide-beta-riboside + Orthophosphate (R02323, EC 3.1.3.5). Catalysed by 5'-nucleotidase: LOC309588340, NT5C2, NT5M, LOC309593562, NT5C, NT5C1A, LOC309601843, LOC309602963.
